Reactions with no subsystem in Photobacterium phosphoreum (part 4 of 4)
Subsystem of Photobacterium_phosphoreum_S39_bc34__testmultiplegenomes.RAST.fbamodel (TheMEMOLab/SalmonMicrobialGenomeAtlas_SMGA), a genome-scale metabolic model of Photobacterium phosphoreum. It holds 324 reactions and 263 genes.

237. fatty-acid-CoA thioesterase (tetradecenoate) (rxn08442_c0)
   H2O + Tetradecenoyl-CoA → CoA + 2 H+ + tetradecenoate  (cytosol_0)
   Genes: Photobacterium_phosphoreum_S39_bc34__testmultiplegenomes.RAST.CDS.1034

238. 3-hydroxyacyl-[acyl-carrier-protein] dehydratase (n-C16:1) (rxn07978_c0), EC 4.2.1.61
   (R)-3-hydroxy-cis-palm-9-eoyl-[acyl-carrier protein] ⇌ H2O + trans-3-cis-9-palmitoleoyl-[acyl-carrier protein]  (cytosol_0)
   Genes: Photobacterium_phosphoreum_S39_bc34__testmultiplegenomes.RAST.CDS.385

239. polyphosphate kinase (rxn09176_c0), EC 2.7.4.1
   ATP + Phosphate ⇌ ADP + PPi  (cytosol_0)
   Genes: Photobacterium_phosphoreum_S39_bc34__testmultiplegenomes.RAST.CDS.1264 or Photobacterium_phosphoreum_S39_bc34__testmultiplegenomes.RAST.CDS.1263

240. aldehyde dehydrogenase (glyoxylate, NAD) (rxn05734_c0)
   H2O + NAD + Glyoxalate ⇌ NADH + 2 H+ + Oxalate  (cytosol_0)
   Genes: Photobacterium_phosphoreum_S39_bc34__testmultiplegenomes.RAST.CDS.3705

241. N-Acetyl-D-glucosamine(anhydrous)N-Acetylmuramyl-tripeptide amidase (rxn08073_c0)
   H2O + N-Acetyl-D-glucosamine(anhydrous)N-Acetylmuramyl-tripeptide ⇌ L-alanine-D-glutamate-meso-2,6-diaminoheptanedioate + N-Acetyl-D-glucosamine(anhydrous)N-Acetylmuramic acid  (cytosol_0)
   Genes: Photobacterium_phosphoreum_S39_bc34__testmultiplegenomes.RAST.CDS.2229 or Photobacterium_phosphoreum_S39_bc34__testmultiplegenomes.RAST.CDS.1617

242. anhydrous-N-Acetylmuramyl-tripeptide amidase (rxn08123_c0)
   H2O + 1,6-anhydrous-N-Acetylmuramyl-tripeptide ⇌ L-alanine-D-glutamate-meso-2,6-diaminoheptanedioate + 1,6-anhydrous-N-Acetylmuramate  (cytosol_0)
   Genes: Photobacterium_phosphoreum_S39_bc34__testmultiplegenomes.RAST.CDS.2229 or Photobacterium_phosphoreum_S39_bc34__testmultiplegenomes.RAST.CDS.1617

243. 1,6-anhydrous-N-Acetylmuramate kinase (rxn08136_c0)
   H2O + ATP + 1,6-anhydrous-N-Acetylmuramate → ADP + MurNAc 6-phosphate  (cytosol_0)
   Genes: Photobacterium_phosphoreum_S39_bc34__testmultiplegenomes.RAST.CDS.540

244. anhydrous-N-Acetylmuramyl-tetrapeptide amidase (rxn08124_c0)
   H2O + 1,6-anhydrous-N-Acetylmuramyl-tetrapeptide ⇌ L-alanine-D-glutamate-meso-2,6-diaminoheptanedioate-D-alanine + 1,6-anhydrous-N-Acetylmuramate  (cytosol_0)
   Genes: Photobacterium_phosphoreum_S39_bc34__testmultiplegenomes.RAST.CDS.2229 or Photobacterium_phosphoreum_S39_bc34__testmultiplegenomes.RAST.CDS.1617

245. UDP-N-acetylmuramate:L-alanyl-gamma-D-glutamyl-meso-diaminopimelate-D-alanine ligase (rxn09360_c0)
   ATP + UDP-MurNAc + L-alanine-D-glutamate-meso-2,6-diaminoheptanedioate-D-alanine → ADP + Phosphate + H+ + UDP-N-acetylmuramoyl-L-alanyl-D-gamma-glutamyl-meso-2,6-diaminopimelate-D-alanine  (cytosol_0)
   Genes: Photobacterium_phosphoreum_S39_bc34__testmultiplegenomes.RAST.CDS.1557

246. isohexadecanoyl-Diacylglycerol kinase (rxn10258_c0), EC 2.7.1.107
   ATP + 1,2-Diisohexadecanoyl-sn-glycerol → ADP + 1,2-diisohexadecanoyl-sn-glycerol 3-phosphate  (cytosol_0)
   Genes: Photobacterium_phosphoreum_S39_bc34__testmultiplegenomes.RAST.CDS.3075

247. isohexadecanoyl-phosphatidate cytidylyltransferase (rxn10225_c0), EC 2.7.7.41
   CTP + 1,2-diisohexadecanoyl-sn-glycerol 3-phosphate → PPi + H+ + CDP-1,2-diisohexadecanoylglycerol  (cytosol_0)
   Genes: Photobacterium_phosphoreum_S39_bc34__testmultiplegenomes.RAST.CDS.2430

248. Lysophospholipase L2 (2-acylglycerophosphoglycerol, n-C14:1) (rxn08847_c0), EC 3.1.1.5
   H2O + 2-Acyl-sn-glycero-3-phosphoglycerol tetradec-7-enoyl → H+ + Glycerophosphoglycerol + tetradecenoate  (cytosol_0)
   Genes: Photobacterium_phosphoreum_S39_bc34__testmultiplegenomes.RAST.CDS.4010 or Photobacterium_phosphoreum_S39_bc34__testmultiplegenomes.RAST.CDS.1927

249. iron (III) dicitrate transport via ABC system (rxn05557_c0)
   H2O [cytosol_0] + ATP [cytosol_0] + 2 Citrate [extracellular_0] + fe3 [extracellular_0] → ADP [cytosol_0] + Phosphate [cytosol_0] + H+ [cytosol_0] + 2 Citrate [cytosol_0] + fe3 [cytosol_0]
   Genes: Photobacterium_phosphoreum_S39_bc34__testmultiplegenomes.RAST.CDS.3912

250. diacylglycerol kinase (n-C18:0) (rxn08299_c0), EC 2.7.1.107
   ATP + 1,2-Diacyl-sn-glycerol dioctadecanoyl → ADP + 1,2-dioctadecanoyl-sn-glycerol 3-phosphate  (cytosol_0)
   Genes: Photobacterium_phosphoreum_S39_bc34__testmultiplegenomes.RAST.CDS.3075

251. CDP-diacylglycerol synthetase (n-C18:0) (rxn08311_c0), EC 2.7.7.41
   CTP + 1,2-dioctadecanoyl-sn-glycerol 3-phosphate → PPi + H+ + CDP-1,2-dioctadecanoylglycerol  (cytosol_0)
   Genes: Photobacterium_phosphoreum_S39_bc34__testmultiplegenomes.RAST.CDS.2430

252. Poly(glycerol-phosphate) alpha-glucosyltransferase (rxn10193_c0), EC 2.4.1.52
   45 UDP-glucose + Prenol-45n teichoic acid ⇌ 45 UDP + Prenol-45n teichoic acid-glucose substituted  (cytosol_0)
   Genes: Photobacterium_phosphoreum_S39_bc34__testmultiplegenomes.RAST.CDS.2006

253. 3-Phospho-D-glyceroyl phosphate phosphohydrolase (rxn01103_c0), EC 3.6.1.7
   H2O + 1,3-Bisphospho-D-glycerate → Phosphate + H+ + 3-Phosphoglycerate  (cytosol_0)
   Genes: Photobacterium_phosphoreum_S39_bc34__testmultiplegenomes.RAST.CDS.3220 or Photobacterium_phosphoreum_S39_bc34__testmultiplegenomes.RAST.CDS.53

254. ATP:D-fructose 6-phosphotransferase (rxn00547_c0), EC 2.7.1.1, 2.7.1.4
   ATP + D-Fructose → ADP + H+ + D-fructose-6-phosphate  (cytosol_0)
   Genes: Photobacterium_phosphoreum_S39_bc34__testmultiplegenomes.RAST.CDS.4455

255. 13-methyl-3-hydroxy-tetra-decanoyl-ACP hydro-lyase (rxn05402_c0), EC 4.2.1.0
   13-methyl-3-hydroxy-tetra-decanoyl-ACP ⇌ H2O + 13-methyl-trans-tetra-dec-2-enoyl-ACP  (cytosol_0)
   Genes: Photobacterium_phosphoreum_S39_bc34__testmultiplegenomes.RAST.CDS.385

256. isoheptadecanoyl-Diacylglycerol kinase (rxn10253_c0), EC 2.7.1.107
   ATP + 1,2-Diisoheptadecanoyl-sn-glycerol ⇌ ADP + 1,2-diisoheptadecanoyl-sn-glycerol 3-phosphate  (cytosol_0)
   Genes: Photobacterium_phosphoreum_S39_bc34__testmultiplegenomes.RAST.CDS.3075

257. isoheptadecanoyl-phosphatidate cytidylyltransferase (rxn10220_c0), EC 2.7.7.41
   CTP + 1,2-diisoheptadecanoyl-sn-glycerol 3-phosphate → PPi + H+ + CDP-1,2-diisoheptadecanoylglycerol  (cytosol_0)
   Genes: Photobacterium_phosphoreum_S39_bc34__testmultiplegenomes.RAST.CDS.2430

258. 3-hydroxyacyl-[acyl-carrier-protein] dehydratase (n-C18:0) (rxn07979_c0), EC 4.2.1.61
   R-3-Hydroxyoctadecanoyl-acyl-carrierprotein- ⇌ H2O + trans-octadec-2-enoyl-[acyl-carrier protein]  (cytosol_0)
   Genes: Photobacterium_phosphoreum_S39_bc34__testmultiplegenomes.RAST.CDS.2436

259. 10-methyl-3-hydroxy-dodecanoyl-ACP hydro-lyase (rxn05373_c0), EC 4.2.1.0
   10-methyl-3-hydroxy-dodecanoyl-ACP ⇌ H2O + 10-methyl-trans-dodec-2-enoyl-ACP  (cytosol_0)
   Genes: Photobacterium_phosphoreum_S39_bc34__testmultiplegenomes.RAST.CDS.2436 or Photobacterium_phosphoreum_S39_bc34__testmultiplegenomes.RAST.CDS.385

260. 3-Oxooctodecanoyl-ACP:malonyl-[acyl-carrier-protein] C-acyltransferase (decarboxylating) (rxn05460_c0), EC 2.3.1.0
   hexadecanoyl-acp + Malonyl-acyl-carrierprotein- → CO2 + ACP + 3-Oxooctodecanoyl-ACP  (cytosol_0)
   Genes: Photobacterium_phosphoreum_S39_bc34__testmultiplegenomes.RAST.CDS.2644 or (Photobacterium_phosphoreum_S39_bc34__testmultiplegenomes.RAST.CDS.2835 or Photobacterium_phosphoreum_S39_bc34__testmultiplegenomes.RAST.CDS.3440) or Photobacterium_phosphoreum_S39_bc34__testmultiplegenomes.RAST.CDS.4235 or Photobacterium_phosphoreum_S39_bc34__testmultiplegenomes.RAST.CDS.4222

261. 3-Hydroxyoctodecanoyl-ACP:NADP+ oxidoreductase (rxn05461_c0), EC 1.1.1.0
   NADPH + H+ + 3-Oxooctodecanoyl-ACP ⇌ NADP + 3-Hydroxyoctodecanoyl-ACP  (cytosol_0)
   Genes: Photobacterium_phosphoreum_S39_bc34__testmultiplegenomes.RAST.CDS.2833

262. trans-Octodec-2-enoyl-ACP hydro-lyase (rxn05462_c0), EC 4.2.1.0
   3-Hydroxyoctodecanoyl-ACP ⇌ H2O + trans-Octodec-2-enoyl-ACP  (cytosol_0)
   Genes: Photobacterium_phosphoreum_S39_bc34__testmultiplegenomes.RAST.CDS.2436

263. isopentadecanoyl-lipoteichoic acid synthesis (n=24), linked, N-acetylglucosamine substituted (rxn10313_c0), EC 2.7.8.-
   24 UDP-N-acetylglucosamine + Isopentadecanoyllipoteichoic acid (n=24), linked, unsubstituted ⇌ 24 UDP + Isopentadecanoyllipoteichoic acid (n=24), linked, N-acetyl-D-glucosamine  (cytosol_0)
   Genes: Photobacterium_phosphoreum_S39_bc34__testmultiplegenomes.RAST.CDS.1125

264. rxn04132 (rxn04132_c0)
   H2O + 5-Hydroxyisourate → CO2 + H+ + (R)-Allantoin  (cytosol_0)
   Genes: unknown gene

265. nitric oxide, NAD(P)H2:oxygen oxidoreductase (rxn03990_c0), EC 1.14.12.17
   NADH + 2 O2 + 2 NO → NAD + H+ + 2 Nitrate  (cytosol_0)
   Genes: Photobacterium_phosphoreum_S39_bc34__testmultiplegenomes.RAST.CDS.1607

266. anteisopentadecanoyl-Diacylglycerol kinase (rxn10257_c0), EC 2.7.1.107
   ATP + 1,2-Dianteisopentadecanoyl-sn-glycerol ⇌ ADP + 1,2-dianteisopentadecanoyl-sn-glycerol 3-phosphate  (cytosol_0)
   Genes: Photobacterium_phosphoreum_S39_bc34__testmultiplegenomes.RAST.CDS.3075

267. anteisopentadecanoyl-phosphatidate cytidylyltransferase (rxn10224_c0), EC 2.7.7.41
   CTP + 1,2-dianteisopentadecanoyl-sn-glycerol 3-phosphate → PPi + H+ + CDP-1,2-dianteisopentadecanoylglycerol  (cytosol_0)
   Genes: Photobacterium_phosphoreum_S39_bc34__testmultiplegenomes.RAST.CDS.2430

268. 9-methyl-3-hydroxy-decanoyl-ACP hydro-lyase (rxn05394_c0), EC 4.2.1.0
   9-methyl-3-hydroxy-decanoyl-ACP ⇌ H2O + 9-methyl-trans-dec-2-enoyl-ACP  (cytosol_0)
   Genes: Photobacterium_phosphoreum_S39_bc34__testmultiplegenomes.RAST.CDS.385

269. Lysophospholipase L2 (2-acylglycerophosphoethanolamine, n-C14:1) (rxn08840_c0), EC 3.1.1.5
   H2O + 2-Acyl-sn-glycero-3-phosphoethanolamine tetradec-7-enoyl → H+ + Glycerophosphoethanolamine + tetradecenoate  (cytosol_0)
   Genes: Photobacterium_phosphoreum_S39_bc34__testmultiplegenomes.RAST.CDS.4010 or Photobacterium_phosphoreum_S39_bc34__testmultiplegenomes.RAST.CDS.1927

270. FACOAL140(ISO) (rxn05247_c0), EC 6.2.1.3
   ATP + CoA + fa1 → PPi + AMP + fa1coa  (cytosol_0)
   Genes: Photobacterium_phosphoreum_S39_bc34__testmultiplegenomes.RAST.CDS.930 or Photobacterium_phosphoreum_S39_bc34__testmultiplegenomes.RAST.CDS.4165 or Photobacterium_phosphoreum_S39_bc34__testmultiplegenomes.RAST.CDS.927 or Photobacterium_phosphoreum_S39_bc34__testmultiplegenomes.RAST.CDS.1524

271. isotetradecanoyl-lipoteichoic acid synthesis (n=24), linked, glucose substituted (rxn10303_c0), EC 2.4.1.52
   24 UDP-glucose + Isotetradecanoyllipoteichoic acid (n=24), linked, unsubstituted ⇌ 24 UDP + Isotetradecanoyllipoteichoic acid (n=24), linked, glucose substituted  (cytosol_0)
   Genes: Photobacterium_phosphoreum_S39_bc34__testmultiplegenomes.RAST.CDS.2006

272. nitric oxide, NADPH2:oxygen oxidoreductase (rxn03991_c0), EC 1.14.12.17
   NADPH + 2 O2 + 2 NO → NADP + H+ + 2 Nitrate  (cytosol_0)
   Genes: Photobacterium_phosphoreum_S39_bc34__testmultiplegenomes.RAST.CDS.1607

273. PPTT (rxn03892_c0), EC 2.5.1.-, 2.5.1.33
   Isopentenyldiphosphate + pendp → PPi + H+ + all-trans-Hexaprenyl diphosphate  (cytosol_0)
   Genes: Photobacterium_phosphoreum_S39_bc34__testmultiplegenomes.RAST.CDS.1552

274. trans-hexaprenyltranstransferase (rxn03891_c0), EC 2.5.1.-, 2.5.1.30
   Isopentenyldiphosphate + all-trans-Hexaprenyl diphosphate → PPi + H+ + all-trans-Heptaprenyl diphosphate  (cytosol_0)
   Genes: Photobacterium_phosphoreum_S39_bc34__testmultiplegenomes.RAST.CDS.1552

275. Nitrous-oxide:(acceptor) oxidoreductase (NO-forming) (rxn11932_c0), EC 1.7.99.7
   Quinol + 2 NO ⇌ H2O + Chinone + Nitrous oxide  (cytosol_0)
   Genes: Photobacterium_phosphoreum_S39_bc34__testmultiplegenomes.RAST.CDS.3171

276. FACOAL170(ISO) (rxn05252_c0), EC 6.2.1.3
   ATP + CoA + fa11 → PPi + AMP + fa11coa  (cytosol_0)
   Genes: Photobacterium_phosphoreum_S39_bc34__testmultiplegenomes.RAST.CDS.1524 or Photobacterium_phosphoreum_S39_bc34__testmultiplegenomes.RAST.CDS.927 or Photobacterium_phosphoreum_S39_bc34__testmultiplegenomes.RAST.CDS.4165 or Photobacterium_phosphoreum_S39_bc34__testmultiplegenomes.RAST.CDS.930

277. 4-methyl-3-hydroxy-hexanoyl-ACP hydro-lyase (rxn05361_c0), EC 4.2.1.0
   4-methyl-3-hydroxy-hexanoyl-ACP ⇌ H2O + 4-methyl-trans-hex-2-enoyl-ACP  (cytosol_0)
   Genes: Photobacterium_phosphoreum_S39_bc34__testmultiplegenomes.RAST.CDS.2436 or Photobacterium_phosphoreum_S39_bc34__testmultiplegenomes.RAST.CDS.385

278. isohexadecanoyl-lipoteichoic acid synthesis (n=24), linked, glucose substituted (rxn10306_c0), EC 2.4.1.52
   24 UDP-glucose + Isohexadecanoyllipoteichoic acid (n=24), linked, unsubstituted ⇌ 24 UDP + Isohexadecanoyllipoteichoic acid (n=24), linked, glucose substituted  (cytosol_0)
   Genes: Photobacterium_phosphoreum_S39_bc34__testmultiplegenomes.RAST.CDS.2006

279. stearoyl-lipoteichoic acid synthesis (n=24), linked, N-acetylglucosamine substituted (rxn10309_c0), EC 2.7.8.-
   24 UDP-N-acetylglucosamine + Stearoyllipoteichoic acid (n=24), linked, unsubstituted ⇌ 24 UDP + Stearoyllipoteichoic acid (n=24), linked, N-acetyl-D-glucosamine  (cytosol_0)
   Genes: Photobacterium_phosphoreum_S39_bc34__testmultiplegenomes.RAST.CDS.1125

280. FACOAL150(ISO) (rxn05249_c0), EC 6.2.1.3
   ATP + CoA + fa3 → PPi + AMP + fa3coa  (cytosol_0)
   Genes: Photobacterium_phosphoreum_S39_bc34__testmultiplegenomes.RAST.CDS.1524 or Photobacterium_phosphoreum_S39_bc34__testmultiplegenomes.RAST.CDS.927 or Photobacterium_phosphoreum_S39_bc34__testmultiplegenomes.RAST.CDS.930 or Photobacterium_phosphoreum_S39_bc34__testmultiplegenomes.RAST.CDS.4165

281. isohexadecanoyl-lipoteichoic acid synthesis (n=24), linked, N-acetylglucosamine substituted (rxn10315_c0), EC 2.7.8.-
   24 UDP-N-acetylglucosamine + Isohexadecanoyllipoteichoic acid (n=24), linked, unsubstituted ⇌ 24 UDP + Isohexadecanoyllipoteichoic acid (n=24), linked, N-acetyl-D-glucosamine  (cytosol_0)
   Genes: Photobacterium_phosphoreum_S39_bc34__testmultiplegenomes.RAST.CDS.1125

282. Lysophospholipase L2 (2-acylglycerophosphotidate, n-C14:1) (rxn08819_c0), EC 3.1.1.5
   H2O + 2-tetradec-7-enoyl-sn-glycerol 3-phosphate → 2 H+ + Glycerol-3-phosphate + tetradecenoate  (cytosol_0)
   Genes: Photobacterium_phosphoreum_S39_bc34__testmultiplegenomes.RAST.CDS.4010 or Photobacterium_phosphoreum_S39_bc34__testmultiplegenomes.RAST.CDS.1927

283. murein D,D-endopeptidase (murein4px4px4p) (periplasm) (rxn08898_c0)
   H2O + three disacharide linked murein units (tetrapeptide crosslinked tetrapeptide (A2pm->D-ala) & tetrapeptide corsslinked tetrapeptide (A2pm->D-ala)) (middle of chain) ⇌ three disacharide linked murein units (tetrapeptide crosslinked tetrapeptide (A2pm->D-ala), one uncrosslinked tetrapaptide) (middle of chain)  (cytosol_0)
   Genes: Photobacterium_phosphoreum_S39_bc34__testmultiplegenomes.RAST.CDS.3276 or Photobacterium_phosphoreum_S39_bc34__testmultiplegenomes.RAST.CDS.2485 or Photobacterium_phosphoreum_S39_bc34__testmultiplegenomes.RAST.CDS.413 or Photobacterium_phosphoreum_S39_bc34__testmultiplegenomes.RAST.CDS.1374

284. diacylglycerol kinase (n-C12:0) (rxn08294_c0), EC 2.7.1.107
   ATP + 1,2-Diacyl-sn-glycerol didodecanoyl → ADP + 1,2-didodecanoyl-sn-glycerol 3-phosphate  (cytosol_0)
   Genes: Photobacterium_phosphoreum_S39_bc34__testmultiplegenomes.RAST.CDS.3075

285. CDP-diacylglycerol synthetase (n-C12:0) (rxn08306_c0), EC 2.7.7.41
   CTP + 1,2-didodecanoyl-sn-glycerol 3-phosphate → PPi + H+ + CDP-1,2-didodecanoylglycerol  (cytosol_0)
   Genes: Photobacterium_phosphoreum_S39_bc34__testmultiplegenomes.RAST.CDS.2430

286. nucleoside-triphosphatase (XTP) (rxn09012_c0), EC 3.6.1.-, 3.6.1.15
   H2O + XTP → Phosphate + H+ + XDP  (cytosol_0)
   Genes: Photobacterium_phosphoreum_S39_bc34__testmultiplegenomes.RAST.CDS.1329

287. Gp4G hydrolase (rxn08667_c0)
   H2O + GppppG ⇌ 2 GDP  (cytosol_0)
   Genes: Photobacterium_phosphoreum_S39_bc34__testmultiplegenomes.RAST.CDS.1544

288. Undecaprenyl-diphospho-N-acetylmuramoyl-(N-acetylglucosamine)- (rxn03409_c0), EC 6.3.1.2
   ATP + NH3 + Undecaprenyl-diphospho-N-acetylmuramoyl--N-acetylglucosamine-L-ala-D-glu-meso-2-6-diaminopimeloyl-D-ala-D-ala → ADP + Phosphate + H+ + Undecaprenyl-diphospho-N-acetylmuramoyl-(N-acetylglucosamine)-L-alanyl-D-glutaminyl-meso-2,6-diaminopimeloyl-D-alanyl-D-alanine  (cytosol_0)
   Genes: Photobacterium_phosphoreum_S39_bc34__testmultiplegenomes.RAST.CDS.1729

289. rxn04133 (rxn04133_c0)
   H2O + 5-Hydroxyisourate → CO2 + H+ + Allantoin  (cytosol_0)
   Genes: unknown gene

290. 3-hydroxyacyl-[acyl-carrier-protein] dehydratase (n-C14:1) (rxn07977_c0), EC 4.2.1.61
   (R)-3-hydroxy-cis-myristol-7-eoyl-[acyl-carrier protein] ⇌ H2O + trans-3-cis-7-myristoleoyl-[acyl-carrier protein]  (cytosol_0)
   Genes: Photobacterium_phosphoreum_S39_bc34__testmultiplegenomes.RAST.CDS.2436 or Photobacterium_phosphoreum_S39_bc34__testmultiplegenomes.RAST.CDS.385

291. stearoyl-lipoteichoic acid synthesis (n=24), linked, glucose substituted (rxn10300_c0), EC 2.4.1.52
   24 UDP-glucose + Stearoyllipoteichoic acid (n=24), linked, unsubstituted ⇌ 24 UDP + Stearoyllipoteichoic acid (n=24), linked, glucose substituted  (cytosol_0)
   Genes: Photobacterium_phosphoreum_S39_bc34__testmultiplegenomes.RAST.CDS.2006

292. myristoyl-lipoteichoic acid synthesis (n=24), linked, N-acetylglucosamine substituted (rxn10308_c0), EC 2.7.8.-
   24 UDP-N-acetylglucosamine + Myristoyllipoteichoic acid (n=24), linked, unsubstituted ⇌ 24 UDP + Myristoyllipoteichoic acid (n=24), linked, N-acetyl-D-glucosamine  (cytosol_0)
   Genes: Photobacterium_phosphoreum_S39_bc34__testmultiplegenomes.RAST.CDS.1125

293. Cystathionine L-homocysteine-lyase (deaminating) (rxn00950_c0), EC 4.4.1.8
   H2O + Cystathionine → NH3 + Pyruvate + Homocysteine  (cytosol_0)
   Genes: Photobacterium_phosphoreum_S39_bc34__testmultiplegenomes.RAST.CDS.497

294. 4-amino-2-methyl-5-phosphomethylpyrimidine synthetase (rxn08131_c0)
   H2O + NAD + AIR ⇌ NADH + 2 Formate + 4 H+ + 4-Amino-5-phosphomethyl-2-methylpyrimidine  (cytosol_0)
   Genes: Photobacterium_phosphoreum_S39_bc34__testmultiplegenomes.RAST.CDS.1784

295. isotetradecanoyl-Diacylglycerol kinase (rxn10255_c0), EC 2.7.1.107
   ATP + 1,2-Diisotetradecanoyl-sn-glycerol ⇌ ADP + 1,2-diisotetradecanoyl-sn-glycerol 3-phosphate  (cytosol_0)
   Genes: Photobacterium_phosphoreum_S39_bc34__testmultiplegenomes.RAST.CDS.3075

296. isotetradecanoyl-phosphatidate cytidylyltransferase (rxn10222_c0), EC 2.7.7.41
   CTP + 1,2-diisotetradecanoyl-sn-glycerol 3-phosphate → PPi + H+ + CDP-1,2-diisotetradecanoylglycerol  (cytosol_0)
   Genes: Photobacterium_phosphoreum_S39_bc34__testmultiplegenomes.RAST.CDS.2430

297. isotetradecanoyl-lipoteichoic acid synthesis (n=24), linked, N-acetylglucosamine substituted (rxn10312_c0), EC 2.7.8.-
   24 UDP-N-acetylglucosamine + Isotetradecanoyllipoteichoic acid (n=24), linked, unsubstituted ⇌ 24 UDP + Isotetradecanoyllipoteichoic acid (n=24), linked, N-acetyl-D-glucosamine  (cytosol_0)
   Genes: Photobacterium_phosphoreum_S39_bc34__testmultiplegenomes.RAST.CDS.1125

298. polyphosphate kinase (rxn00104_c0), EC 2.7.4.1
   ATP + PPi + H+ ⇌ ADP + Triphosphate  (cytosol_0)
   Genes: Photobacterium_phosphoreum_S39_bc34__testmultiplegenomes.RAST.CDS.1263 or Photobacterium_phosphoreum_S39_bc34__testmultiplegenomes.RAST.CDS.1264

299. Triphosphate phosphohydrolase (rxn00106_c0), EC 3.6.1.1, 3.6.1.25
   H2O + Triphosphate → Phosphate + PPi + 2 H+  (cytosol_0)
   Genes: Photobacterium_phosphoreum_S39_bc34__testmultiplegenomes.RAST.CDS.1503

300. adenylate kinase (Inorganic triphosphate) (rxn10052_c0)
   AMP + Triphosphate ⇌ ADP + PPi  (cytosol_0)
   Genes: Photobacterium_phosphoreum_S39_bc34__testmultiplegenomes.RAST.CDS.979

301. rxn42230_c0, EC 2.5.1.17
   2 ATP + Reduced-Flavoproteins + 2 Cbi(II) ⇌ 3 H+ + 2 Triphosphate + 2 Adenosyl cobinamide + Oxidized-Flavoproteins  (cytosol_0)
   Genes: Photobacterium_phosphoreum_S39_bc34__testmultiplegenomes.RAST.CDS.1844 or Photobacterium_phosphoreum_S39_bc34__testmultiplegenomes.RAST.CDS.2823

302. Nucleoside triphosphate pyrophosphorylase (dttp) (rxn09014_c0), EC 3.6.1.-
   H2O + TTP → PPi + 2 H+ + dTMP  (cytosol_0)
   Genes: Photobacterium_phosphoreum_S39_bc34__testmultiplegenomes.RAST.CDS.2336

303. diacylglycerol kinase (n-C14:0) (rxn08295_c0), EC 2.7.1.107
   ATP + 1,2-Diacyl-sn-glycerol ditetradecanoyl → ADP + 1,2-ditetradecanoyl-sn-glycerol 3-phosphate  (cytosol_0)
   Genes: Photobacterium_phosphoreum_S39_bc34__testmultiplegenomes.RAST.CDS.3075

304. (S)-2-Aceto-2-hydroxybutanoate pyruvate-lyase (carboxylating) (rxn03194_c0), EC 2.2.1.6
   2-Oxobutyrate + 2-Hydroxyethyl-ThPP ⇌ TPP + 2-Aceto-2-hydroxybutanoate  (cytosol_0)
   Genes: (Photobacterium_phosphoreum_S39_bc34__testmultiplegenomes.RAST.CDS.1816 or Photobacterium_phosphoreum_S39_bc34__testmultiplegenomes.RAST.CDS.1522) and (Photobacterium_phosphoreum_S39_bc34__testmultiplegenomes.RAST.CDS.1523 or Photobacterium_phosphoreum_S39_bc34__testmultiplegenomes.RAST.CDS.1815)

305. 4-(phosphonooxy)threonine:NAD oxidoreductase (rxn11663_c0), EC 1.1.1.262
   NAD + 4-(Phosphonooxy)-threonine → NADH + CO2 + 3-Amino-2-oxopropyl phosphate  (cytosol_0)
   Genes: Photobacterium_phosphoreum_S39_bc34__testmultiplegenomes.RAST.CDS.1541

306. diacylglycerol kinase (n-C16:1) (rxn08298_c0), EC 2.7.1.107
   ATP + 1,2-Diacyl-sn-glycerol dihexadec-9-enoyl → ADP + 1,2-dihexadec-9-enoyl-sn-glycerol 3-phosphate  (cytosol_0)
   Genes: Photobacterium_phosphoreum_S39_bc34__testmultiplegenomes.RAST.CDS.3075

307. CDP-diacylglycerol synthetase (n-C16:1) (rxn08310_c0), EC 2.7.7.41
   CTP + 1,2-dihexadec-9-enoyl-sn-glycerol 3-phosphate → PPi + H+ + CDP-1,2-dihexadec-9-enoylglycerol  (cytosol_0)
   Genes: Photobacterium_phosphoreum_S39_bc34__testmultiplegenomes.RAST.CDS.2430

308. RXN-13329 (rxn23589_c0)
   NH3 + Glyoxalate → H2O + Iminoglycine  (cytosol_0)
   Genes: unknown gene

309. enterobactin Fe(III) binding (spontaneous) (rxn08502_e0)
   Enterobactin + fe3 → Fe-enterochlin  (extracellular_0)
   Genes: unknown gene

310. 2C methyl D erythritol 2 4 cyclodiphosphate dehydratase (rxn05293_c0)
   2-C-methyl-D-erythritol2-4-cyclodiphosphate + NADH + H+ → NAD + H2O + 1-Hydroxy-2-methyl-2-butenyl 4-diphosphate  (cytosol_0)
   Genes: unknown gene

311. LPS heptose kinase I (LPS core synthesis) (rxn08708_c0)
   heptosyl-heptosyl-kdo2-lipidA + ATP → ADP + 4 H+ + phospho-heptosyl-heptosyl-kdo2-lipidA  (cytosol_0)
   Genes: unknown gene

312. heptosyltransferase III (LPS core synthesis) (rxn08712_c0)
   ADP-L-glycero-D-manno-heptose + phospho-heptosyl-heptosyl-kdo2-lipidA → heptosyl-phospho-heptosyl-heptosyl-kdo2-lipidA + ADP  (cytosol_0)
   Genes: unknown gene

313. LPS heptose kinase II (LPS core synthesis) (rxn08709_c0)
   heptosyl-phospho-heptosyl-heptosyl-kdo2-lipidA + ATP → phospho-heptosyl-phospho-heptosyl-heptosyl-kdo2-lipidA + ADP + H+  (cytosol_0)
   Genes: unknown gene

314. 3-deoxy-D-manno-octulosonic acid transferase III (LPS core biosynthesis) (rxn08954_c0)
   phospho-heptosyl-phospho-heptosyl-heptosyl-kdo2-lipidA + CMP-KDO → CMP + kdo-phospho-heptosyl-phospho-heptosyl-heptosyl-kdo2-lipidA + H+  (cytosol_0)
   Genes: unknown gene

315. rhamnosyltransferase I (LPS core biosynthesis) (rxn09225_c0)
   kdo-phospho-heptosyl-phospho-heptosyl-heptosyl-kdo2-lipidA + dTDP-rhamnose + 4 H+ → inner core oligosaccharide lipid A + dTDP  (cytosol_0)
   Genes: unknown gene

316. glucosyltransferase I (LPS core synthesis) (rxn08618_c0)
   inner core oligosaccharide lipid A + UDP-glucose → UDP + 4 H+ + glucosyl-inner core oligosaccharide lipid A  (cytosol_0)
   Genes: unknown gene

317. galactosyltransferase I (LPS core synthesis) (rxn08583_c0)
   UDP-glucose + glucosyl-inner core oligosaccharide lipid A → galactosyl-glucosyl-inner core oligosaccharide lipid A + UDP  (cytosol_0)
   Genes: unknown gene

318. glucosyltransferase II (LPS core synthesis) (rxn08619_c0)
   galactosyl-glucosyl-inner core oligosaccharide lipid A + UDP-glucose → glucosyl-galactosyl-glucosyl-inner core oligosaccharide lipid A + UDP  (cytosol_0)
   Genes: unknown gene

319. glucosyltransferase III (LPS core synthesis) (rxn08620_c0)
   glucosyl-galactosyl-glucosyl-inner core oligosaccharide lipid A + UDP-glucose → glucosyl-glucosyl-galactosyl-glucosyl-inner core oligosaccharide lipid A + UDP  (cytosol_0)
   Genes: unknown gene

320. heptosyltransferase IV (LPS core synthesis) (rxn08713_c0)
   ADP-L-glycero-D-manno-heptose + glucosyl-glucosyl-galactosyl-glucosyl-inner core oligosaccharide lipid A → core oligosaccharide lipid A + ADP  (cytosol_0)
   Genes: unknown gene

321. biotin-carboxyl-carrier-protein:carbon-dioxide ligase (ADP-forming) (rxn06672_c0), EC 6.3.4.14
   ATP + H2CO3 + Holo-[carboxylase] → ADP + Phosphate + H+ + Carboxybiotin-carboxyl-carrier protein  (cytosol_0)
   Genes: Photobacterium_phosphoreum_S39_bc34__testmultiplegenomes.RAST.CDS.1648 and Photobacterium_phosphoreum_S39_bc34__testmultiplegenomes.RAST.CDS.1692 and Photobacterium_phosphoreum_S39_bc34__testmultiplegenomes.RAST.CDS.1649

322. Acetyl-CoA:carbon-dioxide ligase (ADP-forming) (rxn06673_c0), EC 6.4.1.2
   Acetyl-CoA + Carboxybiotin-carboxyl-carrier protein → Malonyl-CoA + Holo-[carboxylase]  (cytosol_0)
   Genes: Photobacterium_phosphoreum_S39_bc34__testmultiplegenomes.RAST.CDS.2441 and Photobacterium_phosphoreum_S39_bc34__testmultiplegenomes.RAST.CDS.2652

323. reduced riboflavin NAD plus oxidoreductase (rxn08521_c0), EC 1.5.1.30, 1.5.1.41
   NADH + 2 H+ + Riboflavin ⇌ NAD + Reduced riboflavin  (cytosol_0)
   Genes: Photobacterium_phosphoreum_S39_bc34__testmultiplegenomes.RAST.CDS.1901

324. reduced-riboflavin:NADP+ oxidoreductase (rxn03976_c0), EC 1.5.1.30, 1.5.1.41
   NADP + Reduced riboflavin ⇌ NADPH + 2 H+ + Riboflavin  (cytosol_0)
   Genes: Photobacterium_phosphoreum_S39_bc34__testmultiplegenomes.RAST.CDS.1901